Adenosylcobalamin biosynthesis in Flavobacterium degerlachei

Class: Cofactor biosynthesis. Proteins placed by automatic annotation (unreviewed entries).

Sub-pathway: adenosylcobalamin from cob(II)yrinate a,c-diamide
Step 2 of 7: corrinoid adenosyltransferase (EC 2.5.1.17). Genes: SAMN05444338_11364 (A0A1H3DNP8)
  2 cob(II)yrinate a,c diamide + reduced [electron-transfer flavoprotein] + 2 ATP = 2 adenosylcob(III)yrinate a,c-diamide + 2 triphosphate + oxidized [electron-transfer flavoprotein] + 3 H(+) [RHEA:11528]
  2 cob(II)alamin + reduced [electron-transfer flavoprotein] + 2 ATP = 2 adenosylcob(III)alamin + 2 triphosphate + oxidized [electron-transfer flavoprotein] + 3 H(+) [RHEA:28671]
